MapMan bin: Amino acid metabolism > amino acid degradation > lysine > D-2-hydroxyglutarate dehydrogenase
Species: Zea mays
Database: MapMan bin assignment (MapMan store resource 537)
Identifier: 4.6.4.4
Parent bin: Amino acid metabolism > amino acid degradation > lysine

Genes assigned to this bin (1):
- LOC100273608 (uncharacterized LOC100273608)
